Target: IFI27L1
Organism: Homo sapiens
Evidence: text mining, prediction, high-throughput screens or automatic expansion of pathway diagrams; not curated as such by hand
Identifier: Q96BM0
Protein name: Interferon alpha-inducible protein 27-like protein 1

Text-mined or predicted regulation:
1. Transcription factors without a cited paper, each regulates transcription of IFI27L1: GATA2, VDR [PAZAR, DoRothEA confidence D]

Intercellular roles and location: intracellular, transmembrane